EMBL GEMs Planomicrobium glaciei CGMCC 1 6846: Membrane bioenergetics
Organism: Planomicrobium glaciei CGMCC 1 6846
3 reactions and 4 genes.
The model file names no subsystems; reactions are grouped by the subsystem or pathway that their identifiers have in BiGG, VMH, KEGG or MetaCyc, so a group may be only a fragment of its pathway.

- FMN + H+ + NADPH => NADP+ + Flavin mononucleotide reduced in the cytosol. FMN reductase  NADPH dependent, encoded by WP_074509269.1.
- 4 H+ [cytosol] + 0.5 O2 [cytosol] + Menaquinol 7 [cytosol] => H2O [cytosol] + 4 H+ [extracellular space] + Menaquinone 7 [cytosol]. Menauinol oxidase  72 protons, no gene assigned.
- H+ + NADH + Menaquinone 7 => NAD+ + Menaquinol 7 in the cytosol. NADH dehydrogenase  Menaquinone 7  no proton, encoded by WP_036808313.1 or WP_036808324.1 or WP_074509065.1.

Genes: WP_074509269.1, WP_036808313.1, WP_036808324.1, WP_074509065.1